EMBL GEMs Erythrobacter longus DSM 6997: Alanine and Aspartate Metabolism
Organism: Erythrobacter longus DSM 6997
8 reactions and 8 genes.
The model file names no subsystems; reactions are grouped by the subsystem or pathway that their identifiers have in BiGG, VMH, KEGG or MetaCyc, so a group may be only a fragment of its pathway.

reaction | equation | compartment | EC | gene rule | PMID
ALAR: Alanine racemase | L-Alanine <-> D-Alanine | cytosol | 5.1.1.1 | WP_034957700.1 | -
ALATA_L: L-alanine transaminase | 2-Oxoglutarate + L-Alanine <-> L-Glutamate + Pyruvate | cytosol | 2.6.1.2 | WP_034961957.1 | -
ASPTA: Aspartate transaminase | 2-Oxoglutarate + L-Aspartate <-> L-Glutamate + Oxaloacetate | cytosol | 2.6.1.1 | WP_034960891.1 | -
ASNNpp: L-asparaginase | L-Asparagine + H2O -> L-Aspartate + Ammonium | periplasm | 3.5.1.38 | WP_034959412.1 | -
ASNN: L-asparaginase | L-Asparagine + H2O -> L-Aspartate + Ammonium | cytosol | 3.5.1.38 | WP_034959412.1 or WP_081853469.1 | -
ASNS1: Asparagine synthase (glutamine-hydrolysing) | L-Aspartate + ATP + L-Glutamine + H2O -> AMP + L-Asparagine + L-Glutamate + H+ + Diphosphate | cytosol | 6.3.5.4 | WP_034957840.1 or WP_081853466.1 | -
ASNS2: Asparagine synthetase | L-Aspartate + ATP + Ammonium -> AMP + L-Asparagine + H+ + Diphosphate | cytosol | 6.3.1.1 | WP_034959412.1 | -
ASPO1: L-aspartate oxidase | L-Aspartate + H2O + O2 -> Hydrogen peroxide + Ammonium + Oxaloacetate | cytosol | 1.4.3.2 | WP_034961504.1 | -

Genes: WP_034957700.1, WP_034961957.1, WP_034959412.1, WP_081853469.1, WP_034957840.1, WP_081853466.1, WP_034961504.1, WP_034960891.1